L-phenylalanine degradation in Hortaea werneckii EXF-2000

Class: Amino-acid degradation. Proteins placed by automatic annotation (unreviewed entries).

Sub-pathway: acetoacetate and fumarate from L-phenylalanine
Step 6 of 6: fumarylacetoacetase (EC 3.7.1.2). Genes: BTJ68_04121 (A0A1Z5TJ08), BTJ68_01524 (A0A1Z5TQI8)
  4-fumarylacetoacetate + H2O = acetoacetate + fumarate + H(+) [RHEA:10244]

Not placed at a step:
Other members. Genes: BTJ68_10268 (A0A1Z5SXX9), BTJ68_05570 (A0A1Z5TFS8), BTJ68_04120 (A0A1Z5TIT8), BTJ68_03680 (A0A1Z5TKP9), BTJ68_02257 (A0A1Z5TMY2), BTJ68_01525 (A0A1Z5TQC1)
